L-fucose degradation in Chania multitudinisentens RB-25

Class: Carbohydrate degradation. Proteins placed by automatic annotation (unreviewed entries).

Sub-pathway: L-lactaldehyde and glycerone phosphate from L-fucose
Step 1 of 3: L-fucose isomerase (EC 5.3.1.25). Genes: fucI (Z042_19235, W0LGV9)
  L-fucose = L-fuculose [RHEA:17233]
Step 2 of 3: L-fuculokinase (EC 2.7.1.51). Genes: fucK (Z042_19230, W0LCQ4)
  L-fuculose + ATP = L-fuculose 1-phosphate + ADP + H(+) [RHEA:12376]
Step 3 of 3: L-fuculose-phosphate aldolase (EC 4.1.2.17). Genes: fucA (Z042_19245, W0LGJ3)
  L-fuculose 1-phosphate = (S)-lactaldehyde + dihydroxyacetone phosphate [RHEA:12933]
